L-arginine degradation via ADI pathway in Streptomyces lonarensis

Class: Amino-acid degradation. Proteins placed by automatic annotation (unreviewed entries).

Sub-pathway: carbamoyl phosphate from L-arginine
Step 1 of 2: arginine deiminase (EC 3.5.3.6). Genes: arcA (HCN56_10890, A0A7X6D0R4)
  L-arginine + H2O = L-citrulline + NH4(+) [RHEA:19597]
